A KEGG organism pathway
Organism: Eucyclogobius newberryi (tidewater goby) (Eukaryotes > Animals > Fishes > other Teleostei)
Genes are placed on KEGG's reference pathway by orthology. The organism may not use every step.

Reaction sequence 1
1. Propanoyl-CoA => (S)-Methylmalonyl-CoA. ATP + Propanoyl-CoA + HCO3- <=> ADP + Orthophosphate + (S)-Methylmalonyl-CoA (R01859, EC 6.4.1.3). Catalysed by propionyl-CoA carboxylase alpha subunit: pcca (140350777); propionyl-CoA carboxylase beta subunit: pccb (140370594).
2. (S)-Methylmalonyl-CoA => (R)-Methylmalonyl-CoA. (R)-Methylmalonyl-CoA <=> (S)-Methylmalonyl-CoA (R02765, EC 5.1.99.1). Catalysed by methylmalonyl-CoA/ethylmalonyl-CoA epimerase: mcee (140380807).
3. (R)-Methylmalonyl-CoA <=> Succinyl-CoA (R00833, EC 5.4.99.2). Catalysed by methylmalonyl-CoA mutase: mmut (140355224).

Reaction sequence 2 (genes listed for only part of it)
1. D-Ribulose 1,5-bisphosphate => 2-Phosphoglycolate + 3-Phospho-D-glycerate. Reaction R03140. No gene is listed for this step.
2. 2-Phosphoglycolate => Glycolate. 2-Phosphoglycolate + H2O <=> Glycolate + Orthophosphate (R01334, EC 3.1.3.18). Catalysed by phosphoglycolate phosphatase: pgp (140368727).
3. Glycolate + Oxygen <=> Glyoxylate + Hydrogen peroxide (R00475, EC 1.1.3.15). Catalysed by (S)-2-hydroxy-acid oxidase: hao1 (140357560), hao2 (140359838).
4. Hydrogen peroxide => Oxygen. 2 Hydrogen peroxide <=> Oxygen + 2 H2O (R00009, EC 1.11.1.6). Catalysed by catalase: cat (140348746).
5. From the product of step 3: Glyoxylate + L-Glutamate => 2-Oxoglutarate + Glycine. Glycine + 2-Oxoglutarate <=> Glyoxylate + L-Glutamate (R00372, EC 2.6.1.44). Catalysed by alanine-glyoxylate transaminase / (R)-3-amino-2-methylpropionate-pyruvate transaminase: agxt2 (140366960); alanine-glyoxylate transaminase / serine-glyoxylate transaminase / serine-pyruvate transaminase: agxta (140354061), agxtb (140356500).
Alternative to step 5: Glyoxylate => Glycine. L-Alanine + Glyoxylate <=> Pyruvate + Glycine (R00369, EC 2.6.1.44). Catalysed by alanine-glyoxylate transaminase / (R)-3-amino-2-methylpropionate-pyruvate transaminase: agxt2; alanine-glyoxylate transaminase / serine-glyoxylate transaminase / serine-pyruvate transaminase: agxta, agxtb.
6. Glycine => L-Serine. 5,10-Methylenetetrahydrofolate + Glycine + H2O <=> Tetrahydrofolate + L-Serine (R00945, EC 2.1.2.1). Catalysed by glycine hydroxymethyltransferase: shmt1 (140358735), shmt2 (140365352).
7. L-Serine + Glyoxylate <=> Hydroxypyruvate + Glycine (R00588, EC 2.6.1.45). Catalysed by alanine-glyoxylate transaminase / serine-glyoxylate transaminase / serine-pyruvate transaminase: agxta, agxtb.
8. Hydroxypyruvate => D-Glycerate. D-Glycerate + NAD+ <=> Hydroxypyruvate + NADH + H+ (R01388, EC 1.1.1.81). Catalysed by glyoxylate/hydroxypyruvate reductase: 140354570, grhprb (140377827). Alternatively: D-Glycerate + NADP+ <=> Hydroxypyruvate + NADPH + H+ (R01392, EC 1.1.1.79, 1.1.1.81). Catalysed by glyoxylate/hydroxypyruvate reductase: 140354570, grhprb.
9. D-Glycerate => 3-Phospho-D-glycerate. Reaction R01514. No gene is listed for this step.
10. From the product of step 7: Glycine => Ammonia. Glycine + Tetrahydrofolate + NAD+ <=> 5,10-Methylenetetrahydrofolate + Ammonia + CO2 + NADH + H+ (R01221, EC 1.4.1.27). Catalysed by glycine cleavage system P protein (glycine dehydrogenase): gldc (140346798); dihydrolipoyl dehydrogenase: dld (140348687); glycine cleavage system T protein (aminomethyltransferase): amt (140363059); glycine cleavage system H protein: 140348782, gcshb (140380963).

Reaction sequence 3 (genes listed for only part of it)
1. Acetyl-CoA + Oxaloacetate <=> Citrate. Citrate + CoA <=> Acetyl-CoA + H2O + Oxaloacetate (R00351, EC 2.3.3.1). Catalysed by citrate synthase: cs (140362939).
2. Citrate <=> cis-Aconitate. Citrate <=> cis-Aconitate + H2O (R01325, EC 4.2.1.3). Catalysed by aconitate hydratase: aco2 (140369271), aco1 (140371422).
3. cis-Aconitate <=> Isocitrate. Isocitrate <=> cis-Aconitate + H2O (R01900, EC 4.2.1.3). Catalysed by aconitate hydratase: aco2, aco1.
4. Isocitrate => Glyoxylate. Reaction R00479. No gene is listed for this step.
5. Acetyl-CoA + Glyoxylate => (S)-Malate. Reaction R00472 or R00473 then R10612. No gene is listed for this step.
6. (S)-Malate <=> Oxaloacetate. (S)-Malate + NAD+ <=> Oxaloacetate + NADH + H+ (R00342, EC 1.1.1.37). Catalysed by malate dehydrogenase: mdh1ab (140351186), 140377313; malate dehydrogenase: 140374097.

Further reactions
Acetyl-CoA => Acetoacetyl-CoA. 2 Acetyl-CoA <=> CoA + Acetoacetyl-CoA (R00238, EC 2.3.1.9). Catalysed by acetyl-CoA C-acetyltransferase: 140361010.
(2S)-Ethylmalonyl-CoA <=> (2R)-Ethylmalonyl-CoA (R09979, EC 5.1.99.1). Catalysed by methylmalonyl-CoA/ethylmalonyl-CoA epimerase: mcee.
Glycolate <=> Glyoxylate. Glycolate + NADP+ <=> Glyoxylate + NADPH + H+ (R00465, EC 1.1.1.79). Catalysed by glyoxylate/hydroxypyruvate reductase: 140354570, grhprb.
L-Glutamate => L-Glutamine. ATP + L-Glutamate + Ammonia <=> ADP + Orthophosphate + L-Glutamine (R00253, EC 6.3.1.2). Catalysed by glutamine synthetase: 140353666, 140370890, 140381486, 140381605.
Hydroxypyruvate <=> 2-Hydroxy-3-oxopropanoate (R01394, EC 5.3.1.22). Catalysed by hydroxypyruvate isomerase: hyi (140354210).
D-Glycerate => 2-Phospho-D-glycerate. D-Glycerate + ATP <=> 2-Phospho-D-glycerate + ADP (R08572, EC 2.7.1.165). Catalysed by glycerate 2-kinase: glyctk (140365904).
Acetate => Acetyl-CoA. ATP + Acetate + CoA <=> AMP + Diphosphate + Acetyl-CoA (R00235, EC 6.2.1.1). Catalysed by acetyl-CoA synthetase: acss2l (140356010), acss1 (140357850), 140362614.
4-Hydroxy-2-oxoglutarate <=> Pyruvate + Glyoxylate (R00470, EC 4.1.3.16). Catalysed by 4-hydroxy-2-oxoglutarate aldolase: hoga1 (140378077).
N-Formylderivatives => Formate. L-Formylkynurenine + H2O <=> Formate + L-Kynurenine (R01959, EC 3.5.1.9). Catalysed by arylformamidase: afmid (140377333).

The pathway described above: Glyoxylate and dicarboxylate metabolism - Eucyclogobius newberryi (tidewater goby)
KEGG pathway eny00630
Class: Metabolism > Carbohydrate metabolism

Modules complete in this genome
Propanoyl-CoA metabolism, propanoyl-CoA => succinyl-CoA (M00741)
Glycine cleavage system (M00621)
